Organism: Parafannyhessea umbonata. Proteins placed by automatic annotation (unreviewed entries).

Sub-pathway: L-serine from 3-phospho-D-glycerate
Step 1 of 3: phosphoglycerate dehydrogenase (EC 1.1.1.95); 2-oxoglutarate reductase (EC 1.1.1.399). Genes: SAMN04487824_101146 (A0A1G6HU38)
  (2R)-3-phosphoglycerate + NAD(+) = 3-phosphooxypyruvate + NADH + H(+) [RHEA:12641]
  (R)-2-hydroxyglutarate + NAD(+) = 2-oxoglutarate + NADH + H(+) [RHEA:49612]
Step 2 of 3: phosphoserine transaminase (EC 2.6.1.52). Genes: serC (SAMN04487824_101145, A0A1G6HVZ5)
  O-phospho-L-serine + 2-oxoglutarate = 3-phosphooxypyruvate + L-glutamate [RHEA:14329]
  4-(phosphooxy)-L-threonine + 2-oxoglutarate = (R)-3-hydroxy-2-oxo-4-phosphooxybutanoate + L-glutamate [RHEA:16573]

Pathway: L-serine biosynthesis (amino-acid biosynthesis) in Parafannyhessea umbonata.
